Dimethylallyl diphosphate biosynthesis in Mucilaginibacter robiniae

Class: Isoprenoid biosynthesis. Proteins placed by automatic annotation (unreviewed entries).

Sub-pathway: dimethylallyl diphosphate from (2E)-4-hydroxy-3-methylbutenyl diphosphate
Step 1 of 1: 4-hydroxy-3-methylbut-2-enyl diphosphate reductase (EC 1.17.7.4). Genes: ispH (HH214_14985, A0A7L5E219)
  dimethylallyl diphosphate + 2 oxidized [2Fe-2S]-[ferredoxin] + H2O = (2E)-4-hydroxy-3-methylbut-2-enyl diphosphate + 2 reduced [2Fe-2S]-[ferredoxin] + 2 H(+) [RHEA:24825]
  isopentenyl diphosphate + 2 oxidized [2Fe-2S]-[ferredoxin] + H2O = (2E)-4-hydroxy-3-methylbut-2-enyl diphosphate + 2 reduced [2Fe-2S]-[ferredoxin] + 2 H(+) [RHEA:24488]
